Pathway: Ascorbate and aldarate metabolism - Lachnospiraceae bacterium KM106-2
KEGG pathway lbx00053
Organism: Lachnospiraceae bacterium KM106-2 (Prokaryotes > Bacteria > Clostridia > unclassified Lachnospiraceae)
Genes are placed on KEGG's reference pathway by orthology. The organism may not use every step.
Class: Metabolism > Carbohydrate metabolism

## UDP-GlcA/GalA biosynthesis, UDP-Glc => UDP-GlcA => UDP-GalA (module M00999, complete in this genome)
(1) UDP-glucose => UDP-glucuronate. UDP-glucose + H2O + 2 NAD+ <=> UDP-glucuronate + 2 NADH + 2 H+ (R00286, EC 1.1.1.22). Catalysed by UDPglucose 6-dehydrogenase: lbkm_1607.
(2) UDP-glucuronate <=> UDP-D-galacturonate (R01385, EC 5.1.3.6). Catalysed by UDP-glucuronate 4-epimerase: lbkm_1606.

## Further reactions
- beta-D-Glucuronoside => D-Glucuronate. H2O + beta-D-Glucuronoside <=> D-Glucuronate + Alcohol (R01478, EC 3.2.1.31). Catalysed by beta-glucuronidase: lbkm_3628.
- L-Ribulose 5-phosphate <=> D-Xylulose 5-phosphate (R05850, EC 5.1.3.4). Catalysed by L-ribulose-5-phosphate 4-epimerase: lbkm_3812.

## Modules complete in this genome
- UDP-GlcA/GalA biosynthesis, UDP-Glc => UDP-GlcA => UDP-GalA (M00999)
